Organism: Spirodela polyrhiza
Source: MapMan bin assignment (PLAZA 5.0)

Genes assigned to this bin (8):
Spipo0G0081700 Spipo13G0017300 Spipo20G0011600 Spipo29G0017700 Spipo4G0001900 Spipo4G0081400 Spipo6G0065200 Spipo9G0049300

MapMan bin: Chromatin organisation > post-translational histone modification > PRC1 bifunctional histone ubiquitination and methylation reader complex > associated factors > methylation reader (Alfin)
Identifier: 12.3.6.2.2
Parent bin: Chromatin organisation > post-translational histone modification > PRC1 bifunctional histone ubiquitination and methylation reader complex > associated factors
